Carbohydrate metabolism > gluconeogenesis > pyruvate orthophosphate dikinase activity > regulatory pyruvate orthophosphate dikinase kinase
Tripterygium wilfordii, MapMan bin assignment (PLAZA 5.0)

Identifier: 3.10.2.2
Parent bin: Carbohydrate metabolism > gluconeogenesis > pyruvate orthophosphate dikinase activity

Genes assigned to this bin (1):
- TWI63G0472
